A KEGG organism pathway
Organism: Odobenus rosmarus divergens (Pacific walrus) (Eukaryotes > Animals > Mammals > Carnivora)
The steps and any description are KEGG's general ones. This genome's genes are matched to them by orthology.

[Interactions and regulation (reference wiring, genes placed by orthology)]
- LAMC3 group (LAMC3, LAMB4, LAMA1, LAMA2, LAMA5, LAMA3, LAMB1, LAMB2, LAMB3, LAMC1, LAMC2, 101369714 [LAMA4]) activates the complex of ITGB1 + ITGA3.
- VCAM1 activates the complex of ITGA9 + ITGB1.
- FN1 activates the complex of ITGB1 + ITGA5.
- FN1 activates the complex of ITGAV + ITGB1.
- COL1A1 group (COL1A1, COL1A2, COL2A1, COL4A3, COL4A4, COL4A5, COL4A6, COL4A1, COL4A2, COL6A3, COL6A2, COL6A1, COL6A5, COL6A6, COL9A3, COL9A1, COL9A2, 105757317 [COL1A], 101384542 [COL6A]) activates the complex of ITGB1 + ITGA1.
- LAMC3 group activates the complex of ITGB1 + ITGA1.
- COL1A1 group activates the complex of ITGA2 + ITGB1.
- LAMC3 group activates the complex of ITGA2 + ITGB1.
- CHAD activates the complex of ITGA2 + ITGB1.
- RELN activates the complex of ITGB1 + ITGA3.
- THBS3 group (THBS3, THBS4, COMP, THBS2, THBS1) activates the complex of ITGB1 + ITGA3.
- LAMC3 group activates the complex of ITGB1 + ITGA6.
- SPP1 activates the complex of ITGA9 + ITGB1.
- TNN group (TNN, TNR, TNC, TNXB) activates the complex of ITGA9 + ITGB1.
- VCAM1 activates the complex of ITGB1 + ITGA4.
- ICAM4 activates the complex of ITGB1 + ITGA4.
- MADCAM1 activates the complex of ITGB1 + ITGA4.
- CDH1 activates the complex of ITGAE + ITGB7.
- ICAM1 group (ICAM1, ICAM2, ICAM3, ICAM4) activates the complex of ITGAL + ITGB2.
- C3 activates the complex of ITGAM + ITGB2.
- ICAM1/ICAM4 activates the complex of ITGAM + ITGB2.
- FGA/FGB/FGG activates the complex of ITGAM + ITGB2.
- FN1 activates the complex of ITGA8 + ITGB1.
- VTN activates the complex of ITGA8 + ITGB1.
- TNN group activates the complex of ITGA8 + ITGB1.
- FBN1 activates the complex of ITGB1 + ITGA5.
- DSPP activates the complex of ITGB1 + ITGA5.
- SPP1 activates the complex of ITGB1 + ITGA5.
- THBS3 group activates the complex of ITGB1 + ITGA5.
- SPP1 activates the complex of ITGAV + ITGB1.
- VTN activates the complex of ITGAV + ITGB1.
- VTN activates the complex of ITGAV + ITGB3.
- FN1 activates the complex of ITGAV + ITGB3.
- VWF activates the complex of ITGAV + ITGB3.
- SPP1 activates the complex of ITGAV + ITGB3.
- COL1A1 group activates the complex of ITGA10 + ITGB1.
- COL1A1 group activates the complex of ITGA11 + ITGB1.
- LAMC3 group activates the complex of ITGB1 + ITGA7.
- LAMC3 group activates the complex of ITGA6 + ITGB4.
- FN1 activates the complex of ITGA4 + ITGB7.
- FN1 activates the complex of ITGB1 + ITGA4.
- SPP1 activates the complex of ITGB1 + ITGA4.
- THBS3 group activates the complex of ITGB1 + ITGA4.
- MADCAM1 activates the complex of ITGA4 + ITGB7.
- VCAM1 activates the complex of ITGA4 + ITGB7.
- C3 activates the complex of ITGAX + ITGB2.
- ICAM1/ICAM4 activates the complex of ITGAX + ITGB2.
- FGA/FGB/FGG activates the complex of ITGAX + ITGB2.
- ICAM3 activates the complex of 101371464 [ITGAD] + ITGB2.
- VCAM1 activates the complex of 101371464 [ITGAD] + ITGB2.
- FGA/FGB/FGG activates the complex of 101371464 [ITGAD] + ITGB2.
- The complex of NPNT + FREM1/FREM2 + FRAS1 activates the complex of ITGA8 + ITGB1.
- FN1 activates the complex of ITGA2B + ITGB3.
- VWF activates the complex of ITGA2B + ITGB3.
- THBS3 group activates the complex of ITGA2B + ITGB3.
- FGA/FGB/FGG activates the complex of ITGA2B + ITGB3.
- THBS3 group activates the complex of ITGAV + ITGB3.
- VTN activates the complex of ITGAV + ITGB5.
- IBSP activates the complex of ITGAV + ITGB5.
- SPP1 activates the complex of ITGAV + ITGB5.
- DMP1 activates the complex of ITGAV + ITGB3.
- FGA/FGB/FGG activates the complex of ITGAV + ITGB3.
- TGFB1 activates the complex of ITGAV + ITGB5.
- SPP1 activates the complex of ITGA4 + ITGB7.
- FN1 activates the complex of 101371464 [ITGAD] + ITGB2.
- VTN activates the complex of ITGA2B + ITGB3.
- FN1 activates the complex of ITGB6 + ITGAV.
- TNN group activates the complex of ITGB6 + ITGAV.
- FN1 activates the complex of ITGB8 + ITGAV.
- DSPP activates the complex of ITGB6 + ITGAV.
- TGFB1 activates the complex of ITGB6 + ITGAV.
- TGFB1 activates the complex of ITGB8 + ITGAV.
- CHAD group (LAMC3, CHAD, COL1A1, COL1A2, COL2A1, COL4A3, COL4A4, COL4A5, COL4A6, COL4A1, COL4A2, COL6A3, COL6A2, COL6A1, COL6A5, COL6A6, COL9A3, COL9A1, COL9A2, THBS3, THBS4, COMP, THBS2, FREM1, FREM2, DMP1, DSPP, FBN1, FGA, FGB, FGG, LAMB4, FN1, NPNT, LAMA1, LAMA2, TNN, TNR, TNC, TNXB, IBSP, ICAM1, ICAM2, ICAM3, ICAM4, LAMA5, LAMA3, LAMB1, LAMB2, LAMB3, LAMC1, LAMC2, RELN, SPP1, TGFB1, THBS1, C3, VCAM1, VTN, VWF, FRAS1, MADCAM1, CDH1, 105757317 [COL1A], 101384542 [COL6A], 101369714 [LAMA4]) activates the complex of ITGB1 group (ITGB1, ITGB2, ITGB3, ITGB4, ITGB5, ITGB6, ITGB7, ITGB8) + ITGA11 group (ITGA11, ITGA6, ITGA1, ITGA2, ITGA2B, ITGA3, ITGA4, ITGA5, ITGA7, ITGA9, ITGAE, ITGAL, ITGAM, ITGAV, ITGAX, ITGA10, ITGA8, 101371464 [ITGAD]).
- The complex of ITGB1 group + ITGA11 group activates FLNA/FLNB, TLN2/TLN1, VCL, PXN, ACTN4/ACTN1, FERMT2/FERMT1/FERMT3, the complex of PARVA/PARVB/PARVG + LIMS2/LIMS1 + ILK/101375473 [ILK], PTK2 and SRC.
- PXN activates ACTB.
- VCL activates ACTB.
- TLN2/TLN1 activates ACTB.
- FLNA/FLNB activates ACTB.
- The complex of PARVA/PARVB/PARVG + LIMS2/LIMS1 + ILK/101375473 [ILK] activates ACTB and ARHGEF6.
- ARHGEF6 activates RAC1 group (RAC1, RAC2, RAC3, 101366544 [RAC1]) and CDC42.
- CDC42 indirectly activates ACTB.
- RAC1 group indirectly activates ACTB.
- ACTN4/ACTN1 activates ACTB.
- SRC activates PIK3R1 group (PIK3R1, PIK3R2, PIK3R3, PIK3CA, PIK3CB, PIK3CD).
- PIK3R1 group indirectly activates AKT2/AKT3/AKT1.
- AKT2/AKT3/AKT1 activates MTOR by phosphorylation.
- PTK2 activates PIK3R1 group.
- ILK/101375473 [ILK] inhibits GSK3B by phosphorylation.
- ILK/101375473 [ILK] activates AKT2/AKT3/AKT1 by phosphorylation.
- GSK3B inhibits CTNNB1 by phosphorylation.
- CTNNB1 indirectly activates CCND1/CCND2/CCND3.
- EGF group (EGF, VEGFD, VEGFC, HGF, IGF1, PDGFA, PDGFB, PGF, PDGFD, PDGFC, VEGFA, VEGFB) activates EGFR group (EGFR, ERBB2, FLT1, FLT4, IGF1R, KDR, MET, PDGFRA, PDGFRB).
- EGFR group binds NCK2.
- NCK2 binds LIMS2/LIMS1.

[Genes]
- PIK3CA (101370689): phosphatidylinositol 4,5-bisphosphate 3-kinase catalytic subunit alpha isoform [K00922; EC 2.7.1.153]
- PIK3CB (101385241): phosphatidylinositol 4,5-bisphosphate 3-kinase catalytic subunit beta isoform isoform X1 [K00922; EC 2.7.1.153]
- PIK3CD (101385267): phosphatidylinositol 4,5-bisphosphate 3-kinase catalytic subunit delta isoform [K00922; EC 2.7.1.153]
- CTNNB1 (101378737): catenin beta-1 isoform X1 [K02105]
- PIK3R1 (101370100): phosphatidylinositol 3-kinase regulatory subunit alpha isoform X1 [K02649]
- PIK3R2 (101371800): phosphatidylinositol 3-kinase regulatory subunit beta [K02649]
- PIK3R3 (101374787): phosphatidylinositol 3-kinase regulatory subunit gamma [K02649]
- GSK3B (101365718): glycogen synthase kinase-3 beta isoform X1 [K03083; EC 2.7.11.26]
- VWF (101385961): von Willebrand factor isoform X1 [K03900]
- FGA (101385350): fibrinogen alpha chain [K03903]
- FGB (101385652): fibrinogen beta chain isoform X1 [K03904]
- FGG (101384856): fibrinogen gamma chain isoform X1 [K03905]
- C3 (101385252): complement C3 [K03990]
- EGF (101377629): LOW QUALITY PROTEIN: pro-epidermal growth factor [K04357]
- PDGFA (101386160): platelet-derived growth factor subunit A isoform X1 [K04359]
- EGFR (101386858): epidermal growth factor receptor isoform X2 [K04361; EC 2.7.10.1]
- PDGFRA (101372359): platelet-derived growth factor receptor alpha [K04363; EC 2.7.10.1]
- 101366544: LOW QUALITY PROTEIN: ras-related C3 botulinum toxin substrate 1-like [K04392]
- RAC1 (101378519): ras-related C3 botulinum toxin substrate 1 isoform X1 [K04392]
- CDC42 (101364638): cell division control protein 42 homolog isoform X1 [K04393]
- FLNA (101380560): filamin-A [K04437]
- AKT2 (101374757): RAC-beta serine/threonine-protein kinase isoform X1 [K04456; EC 2.7.11.1]
- AKT3 (101382320): RAC-gamma serine/threonine-protein kinase isoform X1 [K04456; EC 2.7.11.1]
- AKT1 (101383166): RAC-alpha serine/threonine-protein kinase isoform X1 [K04456; EC 2.7.11.1]
- CCND1 (101371532): G1/S-specific cyclin-D1 [K04503]
- THBS3 (101367458): thrombospondin-3 isoform X1 [K04659]
- THBS4 (101379053): thrombospondin-4 isoform X1 [K04659]
- COMP (101379820): cartilage oligomeric matrix protein [K04659]
- THBS2 (101381226): thrombospondin-2 [K04659]
- ERBB2 (101364161): receptor tyrosine-protein kinase erbB-2 isoform X1 [K05083; EC 2.7.10.1]
- IGF1R (101386211): insulin-like growth factor 1 receptor [K05087; EC 2.7.10.1]
- PDGFRB (101374793): platelet-derived growth factor receptor beta isoform X1 [K05089; EC 2.7.10.1]
- FLT1 (101383542): vascular endothelial growth factor receptor 1 [K05096; EC 2.7.10.1]
- FLT4 (101382368): vascular endothelial growth factor receptor 3 [K05097; EC 2.7.10.1]
- KDR (101371459): vascular endothelial growth factor receptor 2 [K05098; EC 2.7.10.1]
- MET (101365730): hepatocyte growth factor receptor [K05099; EC 2.7.10.1]
- VEGFA (101363442): vascular endothelial growth factor A [K05448]
- VEGFD (101372364): vascular endothelial growth factor D [K05449]
- VEGFC (101375487): vascular endothelial growth factor C [K05449]
- PDGFD (101363701): platelet-derived growth factor D [K05450]
- PDGFC (101378889): platelet-derived growth factor C [K05450]
- IGF1 (101386334): insulin-like growth factor I isoform X1 [K05459]
- HGF (101373766): hepatocyte growth factor isoform X1 [K05460]
- LAMC1 (101384210): laminin subunit gamma-1 [K05635]
- LAMB1 (101382657): laminin subunit beta-1 isoform X2 [K05636]
- LAMA1 (101364310): laminin subunit alpha-1 [K05637]
- LAMA2 (101383157): laminin subunit alpha-2 [K05637]
- CDH1 (101375608): cadherin-1 [K05689]
- ACTB (101375328): actin, cytoplasmic 1 isoform X2 [K05692]
- ACTN4 (101363974): alpha-actinin-4 isoform X1 [K05699]
- ACTN1 (101368696): alpha-actinin-1 isoform X1 [K05699]
- VCL (101370048): vinculin isoform X1 [K05700]
- SRC (101368668): proto-oncogene tyrosine-protein kinase Src [K05704; EC 2.7.10.2]
- FN1 (101365197): fibronectin isoform X1 [K05717]
- ITGAL (101370679): integrin alpha-L [K05718]
- ITGB1 (101385291): integrin beta-1 isoform X1 [K05719]
- PTK2 (101371010): focal adhesion kinase 1 isoform X1 [K05725; EC 2.7.10.2]
- ARHGEF6 (101382263): Rho guanine nucleotide exchange factor 6 [K05729]
- PXN (101369700): paxillin [K05760]
- COL1A1 (101368204): collagen alpha-1(I) chain [K06236]
- COL1A2 (101374645): collagen alpha-2(I) chain [K06236]
- 105757317: mucin-1-like [K06236]
- COL4A3 (101366517): collagen alpha-3(IV) chain [K06237]
- COL4A4 (101367094): collagen alpha-4(IV) chain [K06237]
- COL4A5 (101373537): collagen alpha-5(IV) chain [K06237]
- COL4A6 (101373882): collagen alpha-6(IV) chain [K06237]
- COL4A1 (101378777): collagen alpha-1(IV) chain [K06237]
- COL4A2 (101381103): collagen alpha-2(IV) chain [K06237]
- COL6A3 (101371920): collagen alpha-3(VI) chain [K06238]
- COL6A2 (101376308): collagen alpha-2(VI) chain [K06238]
- COL6A1 (101381689): collagen alpha-1(VI) chain [K06238]
- COL6A5 (101383410): LOW QUALITY PROTEIN: collagen alpha-5(VI) chain [K06238]
- 101384542: collagen alpha-4(VI) chain-like [K06238]
- COL6A6 (101386561): collagen alpha-6(VI) chain [K06238]
- LAMA5 (101370639): laminin subunit alpha-5 [K06240]
- LAMA3 (101386047): laminin subunit alpha-3 [K06240]
- 101369714: laminin, alpha 4 [K06241]
- LAMB2 (101380776): laminin subunit beta-2 [K06243]
- LAMB3 (101368738): laminin subunit beta-3 [K06244]
- LAMB4 (101382364): laminin subunit beta-4 [K06245]
- LAMC2 (101384487): laminin subunit gamma-2 [K06246]
- LAMC3 (101369468): laminin subunit gamma-3 [K06247]
- CHAD (101370869): chondroadherin [K06248]
- RELN (101384714): reelin isoform X1 [K06249; EC 3.4.21.-]
- SPP1 (101386416): osteopontin isoform X1 [K06250]
- VTN (101384418): LOW QUALITY PROTEIN: vitronectin [K06251]
- TNN (101364666): tenascin-N [K06252]
- TNR (101365272): tenascin-R [K06252]
- TNC (101386461): tenascin isoform X1 [K06252]
- TNXB (101386939): tenascin-X [K06252]
- IBSP (101384653): bone sialoprotein 2 [K06253]
- TLN2 (101371237): talin-2 isoform X2 [K06271]
- TLN1 (101383234): talin-1 [K06271]
- ILK (101363175): integrin-linked protein kinase isoform X1 [K06272; EC 2.7.11.1]
- 101375473: LOW QUALITY PROTEIN: uncharacterized protein LOC101375473 [K06272; EC 2.7.11.1]
- PARVA (101368004): alpha-parvin [K06275]
- PARVB (101377381): beta-parvin [K06275]
- PARVG (101377667): gamma-parvin [K06275]
- ITGAM (101374774): integrin alpha-M [K06461]
- ITGAX (101374484): integrin alpha-X isoform X1 [K06462]
- ITGB2 (101383612): integrin beta-2 [K06464]
- ITGA2B (101369639): integrin alpha-IIb isoform X1 [K06476]
- ITGA1 (101375017): integrin alpha-1 isoform X2 [K06480]
- ITGA2 (101375601): integrin alpha-2 [K06481]
- ITGA3 (101366550): integrin alpha-3 isoform X1 [K06482]
- ITGA4 (101363662): integrin alpha-4 [K06483]
- ITGA5 (101380023): integrin alpha-5 [K06484]
- ITGA6 (101383404): integrin alpha-6 isoform X1 [K06485]
- ICAM3 (101366770): intercellular adhesion molecule 3 [K06486]
- ITGAV (101368762): integrin alpha-V isoform X1 [K06487]
- ICAM1 (101375646): intercellular adhesion molecule 1 [K06490]
- ITGB3 (101369957): integrin beta-3 [K06493]
- ICAM2 (101381675): intercellular adhesion molecule 2 [K06523]
- ITGAE (101362123): integrin alpha-E [K06524]
- ITGB4 (101384197): integrin beta-4 isoform X1 [K06525]
- VCAM1 (101370513): vascular cell adhesion protein 1 isoform X1 [K06527]
- ICAM4 (101375927): intercellular adhesion molecule 4 [K06581]
- ITGA7 (101378058): integrin alpha-7 isoform X1 [K06583]
- ITGA8 (101377347): integrin alpha-8 isoform X1 [K06584]
- ITGA9 (101365247): integrin alpha-9 [K06585]
- ITGA10 (101379997): integrin alpha-10 isoform X1 [K06586]
- ITGA11 (101385440): integrin alpha-11 [K06587]
- ITGB5 (101376952): integrin beta-5 [K06588]
- ITGB6 (101366733): integrin beta-6 isoform X1 [K06589]
- ITGB7 (101371307): integrin beta-7 [K06590]
- ITGB8 (101374393): integrin beta-8 [K06591]
- 101371464: LOW QUALITY PROTEIN: integrin alpha-D [K06594]
- MADCAM1 (101383831): mucosal addressin cell adhesion molecule 1 [K06779]
- NPNT (101380598): nephronectin [K06824]
- FBN1 (101375148): fibrillin 1 [K06825]
- MTOR (101363844): LOW QUALITY PROTEIN: serine/threonine-protein kinase mTOR [K07203; EC 2.7.11.1]
- RAC2 (101385830): ras-related C3 botulinum toxin substrate 2 [K07860]
- RAC3 (101374128): ras-related C3 botulinum toxin substrate 3 [K07861]
- COL9A3 (101362257): collagen alpha-3(IX) chain [K08131]
- COL9A1 (101378050): collagen alpha-1(IX) chain [K08131]
- COL9A2 (101385065): collagen alpha-2(IX) chain [K08131]
- CCND2 (101363193): G1/S-specific cyclin-D2 [K10151]
- CCND3 (101372891): G1/S-specific cyclin-D3 isoform X1 [K10152]
- TGFB1 (101385166): transforming growth factor beta-1 [K13375]
- THBS1 (101376329): thrombospondin-1 isoform X1 [K16857]
- VEGFB (101377548): vascular endothelial growth factor B [K16858]
- PGF (101369724): placenta growth factor [K16859]
- FERMT1 (101375742): kindlin 1 [K17082]
- FERMT2 (101382601): kindlin 2 [K17083]
- FERMT3 (101378799): fermitin family homolog 3 [K17084]
- PDGFB (101370194): platelet-derived growth factor subunit B isoform X2 [K17386]
- COL2A1 (101370480): collagen alpha-1(II) chain [K19719]
- NCK2 (101375416): cytoplasmic protein NCK2 [K19862]
- DMP1 (101363161): dentin matrix acidic phosphoprotein 1 [K23328]
- LIMS2 (101367778): LIM and senescent cell antigen-like-containing domain protein 1/2 [K23354]
- LIMS1 (101384411): LIM and senescent cell antigen-like-containing domain protein 1/2 [K23354]
- FRAS1 (101385816): extracelluar matrix protein FRAS1 [K23379]
- FREM1 (101364405): FRAS1-related extracelluar matrix protein 1/2 [K23380]
- FREM2 (101365192): FRAS1-related extracelluar matrix protein 1/2 [K23380]
- DSPP (101385230): dentin sialophosphoprotein [K23573]
- FLNB (101382948): filamin-B isoform X1 [K27392]

Name of this pathway: Integrin signaling - Odobenus rosmarus divergens (Pacific walrus)
KEGG pathway oro04518
